A KEGG organism pathway
Organism: Leuconostoc pseudomesenteroides (Prokaryotes > Bacteria > Bacilli > Leuconostoc)
The steps and any description are KEGG's general ones. This genome's genes are matched to them by orthology.

Reactions:
Propanoyl phosphate <=> Propanoyl-CoA. Propanoyl-CoA + Orthophosphate <=> Propanoyl phosphate + CoA (R00921, EC 2.3.1.8). Catalysed by phosphate acetyltransferase: pta (FGL85_09745).
Enzyme N6-(dihydrolipoyl)lysine => Enzyme N6-(lipoyl)lysine. Enzyme N6-(dihydrolipoyl)lysine + NAD+ <=> Enzyme N6-(lipoyl)lysine + NADH + H+ (R07618, EC 1.8.1.4). Catalysed by dihydrolipoyl dehydrogenase: lpdA (FGL85_08975).
Propanoate <=> Propanoyl phosphate. ATP + Propanoate <=> ADP + Propanoyl phosphate (R01353, EC 2.7.2.1). Catalysed by acetate kinase: FGL85_06615, FGL85_04770.
Acetyl-CoA => Malonyl-CoA. ATP + Acetyl-CoA + HCO3- <=> ADP + Orthophosphate + Malonyl-CoA (R00742, EC 6.4.1.2). Catalysed by acetyl-CoA carboxylase, biotin carboxylase subunit: FGL85_00585; acetyl-CoA carboxylase carboxyl transferase subunit alpha: FGL85_00575; acetyl-CoA carboxylase carboxyl transferase subunit beta: accD (FGL85_00580); acetyl-CoA carboxylase biotin carboxyl carrier protein: accB (FGL85_00595).

The pathway described above: Propanoate metabolism - Leuconostoc pseudomesenteroides
KEGG pathway lpse00640
Class: Metabolism > Carbohydrate metabolism
